Proline degradation

Organism: Solanum lycopersicum
Source: Plant Reactome R-SLY-1119337; GO: L-proline catabolic process (GO:0006562)

Inferred computationally, by protein orthology, from the curated rice pathway; names of forms and residue numbers follow that pathway's proteins.

Parent pathway: Amino acid catabolism

Steps in order:

Step 1. Proline dehydrogenase
FAD + L-Pro → FADH2 + 1PYR-5COOH
Location: mitochondrial matrix
Enzyme or catalyst: Homologues of Proline dehydrogenase, proline dehydrogenase activity (EC 1.5.5.2)
Where:
  L-Pro = L-proline zwitterion
  1PYR-5COOH = (S)-1-pyrroline-5-carboxylate
  Homologues of Proline dehydrogenase = any of LOC101268445, PDH
Leads to: step 2

Step 2. 1-pyrroline-5-carboxylate dehydrogenase
H2O + 1PYR-5COOH [mitochondrial matrix] + NAD+ [mitochondrial matrix] → NADH [mitochondrial matrix] + L-Glu [mitochondrial matrix]
Enzyme or catalyst: Aldehyde dehydrogenase [mitochondrial matrix], L-glutamate gamma-semialdehyde dehydrogenase (NAD+) activity (EC 1.2.1.88)
Where:
  L-Glu = L-glutamate(1-)
  Aldehyde dehydrogenase = any of LOC101252968, ALDH2B7a, SSADH

Genes (5): ALDH2B7a, LOC101252968, LOC101268445, PDH, SSADH